# Aminobenzoate degradation - Pseudomonas alloputida
KEGG pathway pald00627
Organism: Pseudomonas alloputida (Prokaryotes > Bacteria > other Gammaproteobacteria > Pseudomonas)
Projected from a reference pathway through KEGG orthologs, so not all of it need apply to this organism.
Class: Metabolism > Xenobiotics biodegradation and metabolism

[Reactions]
4-Hydroxy-3-methoxy-benzaldehyde => Vanillate. 4-Hydroxy-3-methoxy-benzaldehyde + NAD+ + H2O <=> Vanillate + NADH + H+ (R05699, EC 1.2.1.67). Catalysed by vanillin dehydrogenase: LU682_013230.
Vanillate => 3,4-Dihydroxybenzoate. Vanillate + Oxygen + NADH + H+ <=> 3,4-Dihydroxybenzoate + NAD+ + H2O + Formaldehyde (R05274, EC 1.14.13.82). Catalysed by vanillate monooxygenase: LU682_011510; vanillate monooxygenase ferredoxin subunit: LU682_011505.
Phenol => 4-Hydroxybenzoate. 4-Hydroxybenzoate <=> Phenol + CO2 (R01238, EC 4.1.1.61). Catalysed by flavin prenyltransferase: ubiX (LU682_002915).
Crotonoyl-CoA => (S)-3-Hydroxybutanoyl-CoA. (S)-3-Hydroxybutanoyl-CoA <=> Crotonoyl-CoA + H2O (R03026, EC 4.2.1.17). Catalysed by enoyl-CoA hydratase: paaF (LU682_014065), LU682_019855.
Thiobenzamide => Thiobenzamide S-oxide. Thiobenzamide + Oxygen + NADPH + H+ <=> Thiobenzamide S-oxide + NADP+ + H2O (R07836, EC 1.14.13.-). Catalysed by monooxygenase: LU682_016605.
Thiobenzamide S-oxide => Thiobenzamide S,S-dioxide. Thiobenzamide S-oxide + NADPH + H+ + Oxygen <=> Thiobenzamide S,S-dioxide + NADP+ + H2O (R07837, EC 1.14.13.-). Catalysed by monooxygenase: LU682_016605.
Benzamide => Benzoate. Benzamide + H2O <=> Benzoate + Ammonia (R05590, EC 3.5.1.4). Catalysed by amidase: LU682_015985.
Gallate => (1E)-4-Oxobut-1-ene-1,2,4-tricarboxylate. Gallate + Oxygen <=> (1E)-4-Oxobut-1-ene-1,2,4-tricarboxylate (R09565, EC 1.13.11.57). Catalysed by gallate dioxygenase: LU682_018030.
